Organism: Amborella trichopoda
Source: MapMan bin assignment (PLAZA 5.0)

Genes assigned to this bin (2):
- ATR0559G108
- ATR0559G369

MapMan bin: Redox homeostasis > glutathione-based redox regulation > glutathione degradation > oxoprolinase
Identifier: 10.3.2.2
Parent bin: Redox homeostasis > glutathione-based redox regulation > glutathione degradation
